Organism: Mangrovibacter phragmitis. Proteins placed by automatic annotation (unreviewed entries).

Sub-pathway: 3-deoxy-D-manno-octulosonate from D-ribulose 5-phosphate
Step 2 of 3: 3-deoxy-8-phosphooctulonate synthase (EC 2.5.1.55). Genes: kdsA (A9B99_01575, A0A1B7L7T6)
  D-arabinose 5-phosphate + phosphoenolpyruvate + H2O = 3-deoxy-alpha-D-manno-2-octulosonate-8-phosphate + phosphate [RHEA:14053]
Step 3 of 3: 3-deoxy-manno-octulosonate-8-phosphatase (EC 3.1.3.45). Genes: A9B99_14900 (A0A1B7KZK6)
  3-deoxy-alpha-D-manno-2-octulosonate-8-phosphate + H2O = 3-deoxy-alpha-D-manno-oct-2-ulosonate + phosphate [RHEA:11500]

Pathway: 3-deoxy-D-manno-octulosonate biosynthesis (carbohydrate biosynthesis) in Mangrovibacter phragmitis.
